NXPH3
Organism: Equus caballus

Receptors in cell-cell communication lists:
1. NRXN1: listed by ConnectomeDB2025; inferred from the human pair; PMID 31566781, 9856994
2. NRXN2: listed by ConnectomeDB2025; inferred from the human pair; PMID 31566781, 9856994
3. NRXN3: listed by ConnectomeDB2025; inferred from the human pair; PMID 31566781, 9856994